A KEGG organism pathway
Organism: Achromobacter ruhlandii SCCH3:ACH 33-1365
Derived from the reference map by orthology, which does not show that the pathway is active here.
Only part of this genome's gene assignments is listed here.

## Genes
- AruCF_1636: serine O-acetyltransferase [K00640; EC 2.3.1.30]

The pathway described above: Exopolysaccharide biosynthesis - Achromobacter ruhlandii SCCH3:ACH 33-1365
KEGG pathway aruh00543
Class: Metabolism > Glycan biosynthesis and metabolism
